D-alanine biosynthesis in Acinetobacter guerrae

Class: Amino-acid biosynthesis. Proteins placed by automatic annotation (unreviewed entries).

Sub-pathway: D-alanine from L-alanine
Step 1 of 1: alanine racemase (EC 5.1.1.1). Genes: alr (D7V21_10185, A0A3A8EEZ5), alr (D7V21_02915, A0A3A8F0J5)
  L-alanine = D-alanine [RHEA:20249]
